One subsystem of AGORA2 Geobacillus vulcani PSS1, a genome-scale metabolic model of Geobacillus vulcani PSS1, version 2.01: 3 reactions and 8 genes.
Reactions are grouped by the subsystem they have in other AGORA2 strains.

- 2 proton + 2 superoxide → Hydrogen peroxide + O2 in the cytoplasm. Superoxide Dismutase (EC 1.15.1.1), encoded by g.241237.CDS.2457 or g.241237.CDS.2521 or g.241237.CDS.1224.
- Hydrogen peroxide + Reduced thioredoxin → 2 Water + Oxidized thioredoxin in the cytoplasm. hydrogen peroxide reductase (thioredoxin) (EC 1.11.1.7), encoded by g.241237.CDS.767 or g.241237.CDS.1259 or g.241237.CDS.1246 or g.241237.CDS.869.
- 2 Hydrogen peroxide → 2 Water + O2 in the cytoplasm. Hydrogen-Peroxide:Hydrogen-Peroxide Oxidoreductase Ec:1.11.1.6, encoded by g.241237.CDS.2292 or g.241237.CDS.2292.

Subsystem: ROS detoxification